A KEGG organism pathway
Organism: Leisingera aquaemixtae (Prokaryotes > Bacteria > Alphaproteobacteria > Leisingera)
Derived from the reference map by orthology, which does not show that the pathway is active here.

[Reaction sequence 1]
1. Ectoine => N(alpha)-Acetyl-L-2,4-diaminobutyrate. Ectoine + H2O <=> N(alpha)-Acetyl-L-2,4-diaminobutyrate (R09800, EC 3.5.4.44). Catalysed by ectoine hydrolase: doeA (R2C4_20340).
2. N(alpha)-Acetyl-L-2,4-diaminobutyrate => L-2,4-Diaminobutanoate. N(alpha)-Acetyl-L-2,4-diaminobutyrate + H2O <=> L-2,4-Diaminobutanoate + Acetate (R09801, EC 3.5.1.125). Catalysed by N2-acetyl-L-2,4-diaminobutanoate deacetylase: doeB (R2C4_20345).
3. L-2,4-Diaminobutanoate => L-Aspartate 4-semialdehyde. L-Glutamate + L-Aspartate 4-semialdehyde <=> 2-Oxoglutarate + L-2,4-Diaminobutanoate (R06977, EC 2.6.1.76). Catalysed by L-2,4-diaminobutyrate transaminase: R2C4_20420.
4. L-Aspartate 4-semialdehyde => L-Aspartate. L-Aspartate 4-semialdehyde + NAD+ + H2O <=> L-Aspartate + NADH + H+ (R09805, EC 1.2.1.-). Catalysed by aspartate-semialdehyde dehydrogenase: R2C4_20415.

[Reaction sequence 2]
1. 3-Phospho-D-glycerate <=> 3-Phosphonooxypyruvate. 3-Phospho-D-glycerate + NAD+ <=> 3-Phosphonooxypyruvate + NADH + H+ (R01513, EC 1.1.1.95). Catalysed by D-3-phosphoglycerate dehydrogenase / 2-oxoglutarate reductase: R2C4_17335.
2. 3-Phosphonooxypyruvate <=> O-Phospho-L-serine. O-Phospho-L-serine + 2-Oxoglutarate <=> 3-Phosphonooxypyruvate + L-Glutamate (R04173, EC 2.6.1.52). Catalysed by phosphoserine aminotransferase: R2C4_17340.
3. O-Phospho-L-serine => L-Serine. O-Phospho-L-serine + H2O <=> L-Serine + Orthophosphate (R00582, EC 3.1.3.3). Catalysed by phosphoserine phosphatase: serB (R2C4_17345).

[Reaction sequence 3]
1. Choline => Betaine aldehyde. Choline + Acceptor <=> Betaine aldehyde + Reduced acceptor (R01025, EC 1.1.99.1). Catalysed by choline dehydrogenase: betA (R2C4_11340).
2. Betaine aldehyde => Betaine. Betaine aldehyde + NAD+ + H2O <=> Betaine + NADH + 2 H+ (R02565, EC 1.2.1.8). Catalysed by betaine-aldehyde dehydrogenase: betB (R2C4_11345). Alternatively: Betaine aldehyde + NADP+ + H2O <=> Betaine + NADPH + 2 H+ (R02566, EC 1.2.1.8). Catalysed by betaine-aldehyde dehydrogenase: betB.

[Reaction sequence 4]
1. Glycine + Lipoylprotein <=> [Protein]-S8-aminomethyldihydrolipoyllysine + CO2 (R03425, EC 1.4.4.2). Catalysed by glycine cleavage system P protein (glycine dehydrogenase): gcvP (R2C4_03595).
2. [Protein]-S8-aminomethyldihydrolipoyllysine + Tetrahydrofolate <=> Dihydrolipoylprotein + 5,10-Methylenetetrahydrofolate + Ammonia (R04125, EC 2.1.2.10). Catalysed by glycine cleavage system T protein (aminomethyltransferase): R2C4_19725, tdm (R2C4_19775), gcvT (R2C4_03605).
3. Dihydrolipoylprotein => Lipoylprotein. Dihydrolipoylprotein + NAD+ <=> Lipoylprotein + NADH + H+ (R03815, EC 1.8.1.4). Catalysed by dihydrolipoyl dehydrogenase: lpdA (R2C4_03620), lpdA (R2C4_00520), lpdA (R2C4_09270), lpdA (R2C4_13705).
4. From the substrate of step 2: Glycine + Tetrahydrofolate => Ammonia + 5,10-Methylenetetrahydrofolate. Glycine + Tetrahydrofolate + NAD+ <=> 5,10-Methylenetetrahydrofolate + Ammonia + CO2 + NADH + H+ (R01221, EC 1.4.1.27). Catalysed by glycine cleavage system P protein (glycine dehydrogenase): gcvP; dihydrolipoyl dehydrogenase: lpdA; glycine cleavage system T protein (aminomethyltransferase): R2C4_19725, tdm, gcvT; glycine cleavage system H protein: gcvH (R2C4_04035), gcvH (R2C4_03600).

[Reaction sequence 5 (genes listed for only part of it)]
1. L-Aspartate => 4-Phospho-L-aspartate. ATP + L-Aspartate <=> ADP + 4-Phospho-L-aspartate (R00480, EC 2.7.2.4). Catalysed by aspartate kinase: R2C4_11715.
2. 4-Phospho-L-aspartate => L-Aspartate 4-semialdehyde. L-Aspartate 4-semialdehyde + Orthophosphate + NADP+ <=> 4-Phospho-L-aspartate + NADPH + H+ (R02291, EC 1.2.1.11). Catalysed by aspartate-semialdehyde dehydrogenase: R2C4_19580.
3. L-Aspartate 4-semialdehyde <=> L-Homoserine. L-Homoserine + NAD+ <=> L-Aspartate 4-semialdehyde + NADH + H+ (R01773, EC 1.1.1.3). Catalysed by homoserine dehydrogenase: R2C4_05090. Alternatively: L-Homoserine + NADP+ <=> L-Aspartate 4-semialdehyde + NADPH + H+ (R01775, EC 1.1.1.3). Catalysed by homoserine dehydrogenase: R2C4_05090.
4. L-Homoserine => O-Phospho-L-homoserine. Reaction R01771. No gene is listed for this step.
5. O-Phospho-L-homoserine => L-Threonine. O-Phospho-L-homoserine + H2O <=> L-Threonine + Orthophosphate (R01466, EC 4.2.3.1). Catalysed by threonine synthase: R2C4_04440.

[Reaction sequence 6 (genes listed for only part of it)]
1. Betaine => N,N-Dimethylglycine. Reaction R13016. No gene is listed for this step.
2. N,N-Dimethylglycine => Sarcosine. N,N-Dimethylglycine + Tetrahydrofolate + Electron-transferring flavoprotein <=> Sarcosine + 5,10-Methylenetetrahydrofolate + Reduced electron-transferring flavoprotein (R01565, EC 1.5.8.4). Catalysed by dimethylglycine dehydrogenase: R2C4_02365, R2C4_03560, R2C4_19080, R2C4_13145, R2C4_07700.
3. Sarcosine => Glycine. Sarcosine + H2O + Oxygen <=> Glycine + Formaldehyde + Hydrogen peroxide (R00610, EC 1.5.3.1). Catalysed by sarcosine oxidase, subunit alpha: R2C4_09915; sarcosine oxidase, subunit beta: R2C4_09925; sarcosine oxidase, subunit delta: R2C4_09920; sarcosine oxidase, subunit gamma: R2C4_09910. Alternatively: Sarcosine + Tetrahydrofolate + Oxygen <=> Glycine + 5,10-Methylenetetrahydrofolate + Hydrogen peroxide (R12967, EC 1.5.3.24). Catalysed by sarcosine oxidase, subunit alpha: R2C4_09915; sarcosine oxidase, subunit beta: R2C4_09925; sarcosine oxidase, subunit delta: R2C4_09920; sarcosine oxidase, subunit gamma: R2C4_09910.
4. Glycine <=> L-Serine. 5,10-Methylenetetrahydrofolate + Glycine + H2O <=> Tetrahydrofolate + L-Serine (R00945, EC 2.1.2.1). Catalysed by glycine hydroxymethyltransferase: R2C4_19825, R2C4_10630.
5. L-Serine => Pyruvate. L-Serine <=> Pyruvate + Ammonia (R00220, EC 4.3.1.17, 4.3.1.19). Catalysed by L-serine dehydratase: R2C4_11895; threonine dehydratase: R2C4_14695, ilvA (R2C4_18000), R2C4_17400, eutB (R2C4_20330).

[Further reactions]
- N(gamma)-Acetyldiaminobutyrate => Ectoine. N(gamma)-Acetyldiaminobutyrate <=> H2O + Ectoine (R06979, EC 4.2.1.108). Catalysed by L-ectoine synthase: R2C4_15610.
- L-Cystathionine <=> L-Cysteine. L-Cystathionine + H2O <=> L-Cysteine + Ammonia + 2-Oxobutanoate (R01001, EC 4.4.1.1). Catalysed by cystathionine gamma-lyase: R2C4_00825.
- 5-Hydroxyectoine <=> (2S,3S)-2-Acetamido-3-hydroxy-4-aminobutyrate. 5-Hydroxyectoine + H2O <=> (2S,3S)-2-Acetamido-3-hydroxy-4-aminobutyrate (R13638, EC 3.5.4.44). Catalysed by ectoine hydrolase: doeA.
- (2S,3S)-2-Acetamido-3-hydroxy-4-aminobutyrate => 4-Amino-L-allothreonine. (2S,3S)-2-Acetamido-3-hydroxy-4-aminobutyrate + H2O <=> 4-Amino-L-allothreonine + Acetate (R13639, EC 3.5.1.125). Catalysed by N2-acetyl-L-2,4-diaminobutanoate deacetylase: doeB.
- L-Threonine <=> Glycine. L-Threonine <=> Glycine + Acetaldehyde (R00751, EC 4.1.2.48). Catalysed by threonine aldolase: R2C4_12615.
- Glycine <=> L-2-Amino-3-oxobutanoic acid. Acetyl-CoA + Glycine <=> CoA + L-2-Amino-3-oxobutanoic acid (R00371, EC 2.3.1.29). Catalysed by glycine C-acetyltransferase: R2C4_17315.
- Glycine <=> Glyoxylate. Glycine + 2-Oxoglutarate <=> Glyoxylate + L-Glutamate (R00372, EC 2.6.1.44). Catalysed by alanine-glyoxylate transaminase / serine-glyoxylate transaminase / serine-pyruvate transaminase: R2C4_20925, R2C4_11995.
- Creatine => Sarcosine. Creatine + H2O <=> Sarcosine + Urea (R01566, EC 3.5.3.3). Catalysed by creatinase: R2C4_15410.
- Glycine => 5-Aminolevulinate. Succinyl-CoA + Glycine <=> 5-Aminolevulinate + CoA + CO2 (R00830, EC 2.3.1.37). Catalysed by 5-aminolevulinate synthase: hemA (R2C4_06795).
- Glycine <=> L-Allothreonine. L-Allothreonine <=> Glycine + Acetaldehyde (R06171, EC 4.1.2.48). Catalysed by threonine aldolase: R2C4_12615.
- L-Threonine => 2-Oxobutanoate. L-Threonine <=> 2-Oxobutanoate + Ammonia (R00996, EC 4.3.1.19). Catalysed by threonine dehydratase: R2C4_14695, ilvA, R2C4_17400, eutB.
- L-Threonine => L-2-Amino-3-oxobutanoic acid. L-Threonine + NAD+ <=> L-2-Amino-3-oxobutanoic acid + NADH + H+ (R01465, EC 1.1.1.103). Catalysed by threonine 3-dehydrogenase: R2C4_17320.
- L-Serine <=> Hydroxypyruvate. L-Serine + Pyruvate <=> Hydroxypyruvate + L-Alanine (R00585, EC 2.6.1.51). Catalysed by alanine-glyoxylate transaminase / serine-glyoxylate transaminase / serine-pyruvate transaminase: R2C4_20925, R2C4_11995.
- L-Serine <=> Glycine. L-Serine + Glyoxylate <=> Hydroxypyruvate + Glycine (R00588, EC 2.6.1.45). Catalysed by alanine-glyoxylate transaminase / serine-glyoxylate transaminase / serine-pyruvate transaminase: R2C4_20925, R2C4_11995.
- L-Serine => Phosphatidylserine. CDP-diacylglycerol + L-Serine <=> CMP + Phosphatidylserine (R01800, EC 2.7.8.8). Catalysed by CDP-diacylglycerol---serine O-phosphatidyltransferase: pssA (R2C4_15405).
- L-Serine => L-Tryptophan. L-Serine + Indoleglycerol phosphate <=> L-Tryptophan + D-Glyceraldehyde 3-phosphate + H2O (R02722, EC 4.2.1.20). Catalysed by tryptophan synthase alpha chain: R2C4_02055; tryptophan synthase beta chain: trpB (R2C4_02030).
- D-Glycerate <=> Hydroxypyruvate. D-Glycerate + NAD+ <=> Hydroxypyruvate + NADH + H+ (R01388, EC 1.1.1.81). Catalysed by glyoxylate/hydroxypyruvate reductase: R2C4_02645, R2C4_04045.
- D-Glycerate <=> Hydroxypyruvate. D-Glycerate + NADP+ <=> Hydroxypyruvate + NADPH + H+ (R01392, EC 1.1.1.79, 1.1.1.81). Catalysed by glyoxylate/hydroxypyruvate reductase: R2C4_02645, R2C4_04045.
- D-Glycerate => 2-Phospho-D-glycerate. D-Glycerate + ATP <=> 2-Phospho-D-glycerate + ADP (R08572, EC 2.7.1.165). Catalysed by glycerate 2-kinase: R2C4_19785.
- 2-Phospho-D-glycerate <=> 3-Phospho-D-glycerate (R01518, EC 5.4.2.12). Catalysed by 2,3-bisphosphoglycerate-independent phosphoglycerate mutase: R2C4_19400.

This pathway is Glycine, serine and threonine metabolism - Leisingera aquaemixtae.
KEGG pathway laqu00260
Class: Metabolism > Amino acid metabolism

[Modules complete in this genome]
- Serine biosynthesis, glycerate-3P => serine (M00020)
- Betaine biosynthesis, choline => betaine (M00555)
- Glycine cleavage system (M00621)
- Ectoine degradation, ectoine => aspartate (M00919)
